Methylamine degradation in Confluentibacter flavum

Class: One-carbon metabolism. Proteins placed by automatic annotation (unreviewed entries).

Other members. Genes: CSW08_14045 (A0A2N3HGX6)
